L-valine degradation in Metarhizium rileyi

Class: Amino-acid degradation. Proteins placed by automatic annotation (unreviewed entries).

Member: 3-hydroxyisobutyrate dehydrogenase (EC 1.1.1.31). Genes: NOR_01689 (A0A167HXH6)
  3-hydroxy-2-methylpropanoate + NAD(+) = 2-methyl-3-oxopropanoate + NADH + H(+) [RHEA:17681]
